L-leucine biosynthesis in Trinickia dinghuensis

Class: Amino-acid biosynthesis. Proteins placed by automatic annotation (unreviewed entries).

Sub-pathway: L-leucine from 3-methyl-2-oxobutanoate
Step 1 of 4: 2-isopropylmalate synthase (EC 2.3.3.13). Genes: leuA (DWV00_22775, A0A3D8JTJ3), leuA (DWV00_05795, A0A3D8K3Z8)
  3-methyl-2-oxobutanoate + acetyl-CoA + H2O = (2S)-2-isopropylmalate + CoA + H(+) [RHEA:21524]
Step 2 of 4: 3-isopropylmalate dehydratase (EC 4.2.1.33). Genes: leuC (DWV00_30535, A0A3D8JQQ5), leuD (DWV00_30530, A0A3D8JRS2), leuD (DWV00_17690, A0A3D8JX53), leuC (DWV00_17695, A0A3D8JXC8), leuD (DWV00_02445, A0A3D8K6F7), leuC (DWV00_02440, A0A3D8K7R9)
  (2R,3S)-3-isopropylmalate = (2S)-2-isopropylmalate [RHEA:32287]
Step 3 of 4: 3-isopropylmalate dehydrogenase (EC 1.1.1.85). Genes: leuB (DWV00_30525, A0A3D8JQE1)
  (2R,3S)-3-isopropylmalate + NAD(+) = 4-methyl-2-oxopentanoate + CO2 + NADH [RHEA:32271]
Step 4 of 4: branched-chain-amino-acid transaminase (EC 2.6.1.42). Genes: ilvE (DWV00_04670, A0A3D8K3B0)
  L-isoleucine + 2-oxoglutarate = (S)-3-methyl-2-oxopentanoate + L-glutamate [RHEA:24801]
  L-valine + 2-oxoglutarate = 3-methyl-2-oxobutanoate + L-glutamate [RHEA:24813]
  L-leucine + 2-oxoglutarate = 4-methyl-2-oxopentanoate + L-glutamate [RHEA:18321]
